A KEGG organism pathway
Organism: Homarus americanus (American lobster) (Eukaryotes > Animals > other Arthropods > Crustaceans)
Derived from the reference map by orthology, which does not show that the pathway is active here.

Reaction sequence 1:
(1) Uracil <=> 5,6-Dihydrouracil. 5,6-Dihydrouracil + NADP+ <=> Uracil + NADPH + H+ (R00978, EC 1.3.1.2). Catalysed by dihydropyrimidine dehydrogenase (NADP+): su(r) (121868183).
(2) 5,6-Dihydrouracil <=> 3-Ureidopropionate. 5,6-Dihydrouracil + H2O <=> 3-Ureidopropionate (R02269, EC 3.5.2.2). Catalysed by dihydropyrimidinase: CRMP (121871233).
(3) 3-Ureidopropionate <=> beta-Alanine. 3-Ureidopropionate + H2O <=> beta-Alanine + CO2 + Ammonia (R00905, EC 3.5.1.6). Catalysed by beta-ureidopropionase: 121862249.
(4) New starting compound: Thymine => (R)-5,6-Dihydrothymine. (R)-5,6-Dihydrothymine + NADP+ <=> Thymine + NADPH + H+ (R01415, EC 1.3.1.2). Catalysed by dihydropyrimidine dehydrogenase (NADP+): su(r).
(5) (R)-5,6-Dihydrothymine => (R)-3-Ureidoisobutyrate. (R)-5,6-Dihydrothymine + H2O <=> (R)-3-Ureidoisobutyrate (R03055, EC 3.5.2.2). Catalysed by dihydropyrimidinase: CRMP.
(6) (R)-3-Ureidoisobutyrate => (R)-3-Amino-2-methylpropanoate. (R)-3-Ureidoisobutyrate + H2O <=> (R)-3-Amino-2-methylpropanoate + CO2 + Ammonia (R04666, EC 3.5.1.6). Catalysed by beta-ureidopropionase: 121862249.

Reaction sequence 2 (genes listed for only part of it):
(1) Propanoyl-CoA <=> Propenoyl-CoA. Electron-transferring flavoprotein + Propanoyl-CoA <=> Reduced electron-transferring flavoprotein + Propenoyl-CoA (R04432, EC 1.3.8.1). Catalysed by butyryl-CoA dehydrogenase: Arc42 (121870987). Alternatively: Propanoyl-CoA + Oxygen <=> Propenoyl-CoA + Hydrogen peroxide (R12356, EC 1.3.3.6). Catalysed by acyl-CoA oxidase: ACOX1 (121858649), 121861705, 121868797, 121875347.
(2) Propenoyl-CoA <=> 3-Hydroxypropionyl-CoA. 3-Hydroxypropionyl-CoA <=> Propenoyl-CoA + H2O (R03045, EC 4.2.1.17). Catalysed by enoyl-CoA hydratase: Echs1 (121868291); enoyl-CoA hydratase / long-chain 3-hydroxyacyl-CoA dehydrogenase: Mtpalpha (121879971).
(3) 3-Hydroxypropionyl-CoA <=> 3-Hydroxypropanoate. 3-Hydroxypropanoate + CoA <=> 3-Hydroxypropionyl-CoA + H2O (R03158, EC 3.1.2.4). Catalysed by 3-hydroxyisobutyryl-CoA hydrolase: Hibch (121856082).
(4) 3-Hydroxypropanoate <=> 3-Oxopropanoate. Reaction R01608. No gene is listed for this step.
(5) 3-Oxopropanoate => Acetyl-CoA. 3-Oxopropanoate + CoA + NAD+ <=> Acetyl-CoA + CO2 + NADH + H+ (R00705, EC 1.2.1.18, 1.2.1.27). Catalysed by malonate-semialdehyde dehydrogenase (acetylating) / methylmalonate-semialdehyde dehydrogenase: 121866951. Alternatively: 3-Oxopropanoate + CoA + NADP+ <=> Acetyl-CoA + CO2 + NADPH + H+ (R00706, EC 1.2.1.18). Catalysed by malonate-semialdehyde dehydrogenase (acetylating) / methylmalonate-semialdehyde dehydrogenase: 121866951.

Further reactions:
  beta-Alanine <=> 3-Oxopropanoate. beta-Alanine + 2-Oxoglutarate <=> 3-Oxopropanoate + L-Glutamate (R00908, EC 2.6.1.19). Catalysed by 4-aminobutyrate aminotransferase / (S)-3-amino-2-methylpropionate transaminase: Gabat (121872008).
  Carnosine => beta-Alanine + L-Histidine. Carnosine + H2O <=> beta-Alanine + L-Histidine (R01166, EC 3.4.13.18). Catalysed by cytosolic nonspecific dipeptidase: Cndp2 (121878563).
  L-Aspartate => beta-Alanine. L-Aspartate <=> beta-Alanine + CO2 (R00489, EC 4.1.1.11, 4.1.1.15). Catalysed by glutamate decarboxylase: Gad1 (121861998); sulfinoalanine decarboxylase / aspartate 1-decarboxylase: black (121854126), 121856581, 121856583.
  Malonyl-CoA => Acetyl-CoA. Malonyl-CoA <=> Acetyl-CoA + CO2 (R00233, EC 4.1.1.9). Catalysed by malonyl-CoA decarboxylase: 121878380.
  3-Aminopropanal => beta-Alanine. 3-Aminopropanal + NAD+ + H2O <=> beta-Alanine + NADH + H+ (R00904, EC 1.2.1.3, 1.2.1.5). Catalysed by aldehyde dehydrogenase (NAD+): Aldh (121854354), 121860149, 121879708; aldehyde dehydrogenase (NAD(P)+): 121856271, 121866100; aldehyde dehydrogenase family 9 member A1: 121858672; aldehyde dehydrogenase family 7 member A1: Aldh7A1 (121880028).
  4-Aminobutyraldehyde => 4-Aminobutanoate. 4-Aminobutyraldehyde + NAD+ + H2O <=> 4-Aminobutanoate + NADH + H+ (R02549, EC 1.2.1.3). Catalysed by aldehyde dehydrogenase (NAD+): Aldh, 121860149, 121879708; aldehyde dehydrogenase family 9 member A1: 121858672; aldehyde dehydrogenase family 7 member A1: Aldh7A1.

This pathway is beta-Alanine metabolism - Homarus americanus (American lobster).
KEGG pathway hame00410
Class: Metabolism > Metabolism of other amino acids

Modules complete in this genome:
  Pyrimidine degradation, uracil => beta-alanine, thymine => 3-aminoisobutanoate (M00046)
